IMP biosynthesis via salvage pathway in Paenibacillus xerothermodurans

Class: Purine metabolism. Proteins placed by automatic annotation (unreviewed entries).

Sub-pathway: IMP from hypoxanthine
Step 1 of 1: hypoxanthine phosphoribosyltransferase (EC 2.4.2.8). Genes: hpt (CBW46_019835, A0A2W1N7S6)
  GMP + diphosphate = guanine + 5-phospho-alpha-D-ribose 1-diphosphate [RHEA:25424]
  IMP + diphosphate = hypoxanthine + 5-phospho-alpha-D-ribose 1-diphosphate [RHEA:17973]
